Glycolysis in Aeropyrum camini SY1 = JCM 12091

Class: Carbohydrate degradation. Proteins placed by automatic annotation (unreviewed entries).

Sub-pathway: D-glyceraldehyde 3-phosphate from glycerone phosphate
Step 1 of 1: triose-phosphate isomerase (EC 5.3.1.1). Genes: tpiA (ACAM_0966, U3TEH5)
  D-glyceraldehyde 3-phosphate = dihydroxyacetone phosphate [RHEA:18585]

Sub-pathway: pyruvate from D-glyceraldehyde 3-phosphate
Step 1 of 5: glyceraldehyde-3-phosphate dehydrogenase (phosphorylating) (EC 1.2.1.12); glyceraldehyde-3-phosphate dehydrogenase (NAD(P)(+)) (phosphorylating) (EC 1.2.1.59). Genes: gap (ACAM_0134, U3TCD0)
  D-glyceraldehyde 3-phosphate + phosphate + NAD(+) = (2R)-3-phospho-glyceroyl phosphate + NADH + H(+) [RHEA:10300]
  D-glyceraldehyde 3-phosphate + phosphate + NADP(+) = (2R)-3-phospho-glyceroyl phosphate + NADPH + H(+) [RHEA:10296]
Step 2 of 5: phosphoglycerate kinase (EC 2.7.2.3). Genes: pgk (ACAM_0135, U3TE31)
  (2R)-3-phosphoglycerate + ATP = (2R)-3-phospho-glyceroyl phosphate + ADP [RHEA:14801]
Step 3 of 5: phosphoglycerate mutase (2,3-diphosphoglycerate-dependent) (EC 5.4.2.11); phosphoglycerate mutase (2,3-diphosphoglycerate-independent) (EC 5.4.2.12). Genes: apgM (ACAM_1014, U3TEU2)
  (2R)-2-phosphoglycerate = (2R)-3-phosphoglycerate [RHEA:15901]
Step 4 of 5: phosphopyruvate hydratase (EC 4.2.1.11). Genes: eno (ACAM_1543, U3TBU6)
  (2R)-2-phosphoglycerate = phosphoenolpyruvate + H2O [RHEA:10164]
Step 5 of 5: pyruvate kinase (EC 2.7.1.40). Genes: ACAM_0381 (U3TCT1)
  pyruvate + ATP = phosphoenolpyruvate + ADP + H(+) [RHEA:18157]
